Lipoic acid metabolism - Ralstonia nicotianae
KEGG pathway rnc00785
Organism: Ralstonia nicotianae (Prokaryotes > Bacteria > Betaproteobacteria > Ralstonia)
Genes are placed on KEGG's reference pathway by orthology. The organism may not use every step.
Class: Metabolism > Metabolism of cofactors and vitamins

## Pyruvate oxidation, pyruvate => acetyl-CoA (module M00307, complete in this genome)
1) Pyruvate + Thiamin diphosphate => 2-(alpha-Hydroxyethyl)thiamine diphosphate. Pyruvate + Thiamin diphosphate <=> 2-(alpha-Hydroxyethyl)thiamine diphosphate + CO2 (R00014, EC 1.2.4.1). Catalysed by pyruvate dehydrogenase E1 component: aceE (GO999_07770).
2) 2-(alpha-Hydroxyethyl)thiamine diphosphate + Enzyme N6-(lipoyl)lysine <=> [Dihydrolipoyllysine-residue acetyltransferase] S-acetyldihydrolipoyllysine + Thiamin diphosphate (R03270, EC 1.2.4.1). Catalysed by pyruvate dehydrogenase E1 component: aceE.
3) [Dihydrolipoyllysine-residue acetyltransferase] S-acetyldihydrolipoyllysine => Acetyl-CoA + Enzyme N6-(dihydrolipoyl)lysine. Acetyl-CoA + Enzyme N6-(dihydrolipoyl)lysine <=> CoA + [Dihydrolipoyllysine-residue acetyltransferase] S-acetyldihydrolipoyllysine (R02569, EC 2.3.1.12). Catalysed by pyruvate dehydrogenase E2 component (dihydrolipoyllysine-residue acetyltransferase): aceF (GO999_07775).
Alternative to steps 1-3: Pyruvate => Acetyl-CoA. Pyruvate + CoA + NAD+ <=> Acetyl-CoA + CO2 + NADH + H+ (R00209, EC 1.2.1.104). Catalysed by pyruvate dehydrogenase E1 component: aceE; dihydrolipoyl dehydrogenase: lpdA (GO999_07785), lpdA (GO999_10060); pyruvate dehydrogenase E2 component (dihydrolipoyllysine-residue acetyltransferase): aceF.
4) Enzyme N6-(dihydrolipoyl)lysine <=> Enzyme N6-(lipoyl)lysine. Enzyme N6-(dihydrolipoyl)lysine + NAD+ <=> Enzyme N6-(lipoyl)lysine + NADH + H+ (R07618, EC 1.8.1.4). Catalysed by dihydrolipoyl dehydrogenase: lpdA.

## Lipoic acid biosynthesis, plants and bacteria, octanoyl-ACP => dihydrolipoyl-E2/H (module M00881, complete in this genome)
1) Octanoyl-[acp] => [Lipoyl-carrier protein E2]-N6-octanoyl-L-lysine. Octanoyl-[acp] + Lipoyl-carrier protein E2 <=> [Lipoyl-carrier protein E2]-N6-octanoyl-L-lysine + Acyl-carrier protein (R12427, EC 2.3.1.181). Catalysed by lipoyl(octanoyl) transferase: lipB (GO999_15110).
2) [Lipoyl-carrier protein E2]-N6-octanoyl-L-lysine => Enzyme N6-(dihydrolipoyl)lysine. [Lipoyl-carrier protein E2]-N6-octanoyl-L-lysine + [Fe-S] cluster scaffold protein carrying a [4Fe-4S]2+ cluster + 2 S-Adenosyl-L-methionine + 2 Reduced [2Fe-2S] ferredoxin + 8 H+ <=> Enzyme N6-(dihydrolipoyl)lysine + [Fe-S] cluster scaffold protein + 2 Hydrogen sulfide + 4 Fe2+ + 2 L-Methionine + 2 5'-Deoxyadenosine + 2 Oxidized [2Fe-2S] ferredoxin (R12423, EC 2.8.1.8). Catalysed by lipoyl synthase: lipA (GO999_15115).
3) From the substrate of step 1: Octanoyl-[acp] => [Glycine cleavage system H]-N6-octanoyl-L-lysine. Octanoyl-[acp] + Glycine cleavage system H <=> [Glycine cleavage system H]-N6-octanoyl-L-lysine + Acyl-carrier protein (R12428, EC 2.3.1.181). Catalysed by lipoyl(octanoyl) transferase: lipB.
4) [Glycine cleavage system H]-N6-octanoyl-L-lysine => Dihydrolipoylprotein. [Glycine cleavage system H]-N6-octanoyl-L-lysine + [Fe-S] cluster scaffold protein carrying a [4Fe-4S]2+ cluster + 2 S-Adenosyl-L-methionine + 2 Reduced [2Fe-2S] ferredoxin + 8 H+ <=> Dihydrolipoylprotein + [Fe-S] cluster scaffold protein + 2 Hydrogen sulfide + 4 Fe2+ + 2 L-Methionine + 2 5'-Deoxyadenosine + 2 Oxidized [2Fe-2S] ferredoxin (R12424, EC 2.8.1.8). Catalysed by lipoyl synthase: lipA.

## Glycine cleavage system (module M00621, complete in this genome)
1) Glycine + Lipoylprotein <=> [Protein]-S8-aminomethyldihydrolipoyllysine + CO2 (R03425, EC 1.4.4.2). Catalysed by glycine cleavage system P protein (glycine dehydrogenase): gcvP (GO999_00775).
2) [Protein]-S8-aminomethyldihydrolipoyllysine + Tetrahydrofolate <=> Dihydrolipoylprotein + 5,10-Methylenetetrahydrofolate + Ammonia (R04125, EC 2.1.2.10). Catalysed by glycine cleavage system T protein (aminomethyltransferase): gcvT (GO999_00785).
3) Dihydrolipoylprotein <=> Lipoylprotein. Dihydrolipoylprotein + NAD+ <=> Lipoylprotein + NADH + H+ (R03815, EC 1.8.1.4). Catalysed by dihydrolipoyl dehydrogenase: lpdA.
4) From the substrate of step 2: Glycine + Tetrahydrofolate => Ammonia + 5,10-Methylenetetrahydrofolate. Glycine + Tetrahydrofolate + NAD+ <=> 5,10-Methylenetetrahydrofolate + Ammonia + CO2 + NADH + H+ (R01221, EC 1.4.1.27). Catalysed by glycine cleavage system P protein (glycine dehydrogenase): gcvP; dihydrolipoyl dehydrogenase: lpdA; glycine cleavage system T protein (aminomethyltransferase): gcvT; glycine cleavage system H protein: gcvH (GO999_00780).

## Further reactions
Links Enzyme N6-(dihydrolipoyl)lysine + 2-Methylpropanoyl-CoA and [Dihydrolipoyllysine-residue (2-methylpropanoyl)transferase] S-(2-methylpropanoyl)dihydrolipoyllysine. 2-Methylpropanoyl-CoA + Enzyme N6-(dihydrolipoyl)lysine <=> CoA + [Dihydrolipoyllysine-residue (2-methylpropanoyl)transferase] S-(2-methylpropanoyl)dihydrolipoyllysine (R02662, EC 2.3.1.168). Catalysed by 2-oxoisovalerate dehydrogenase E2 component (dihydrolipoyl transacylase): GO999_08625.
Links Enzyme N6-(dihydrolipoyl)lysine + (S)-2-Methylbutanoyl-CoA and [Dihydrolipoyllysine-residue (2-methylpropanoyl)transferase] S-(2-methylbutanoyl)dihydrolipoyllysine. (S)-2-Methylbutanoyl-CoA + Enzyme N6-(dihydrolipoyl)lysine <=> CoA + [Dihydrolipoyllysine-residue (2-methylpropanoyl)transferase] S-(2-methylbutanoyl)dihydrolipoyllysine (R03174, EC 2.3.1.168). Catalysed by 2-oxoisovalerate dehydrogenase E2 component (dihydrolipoyl transacylase): GO999_08625.
Links Enzyme N6-(dihydrolipoyl)lysine + 3-Methylbutanoyl-CoA and [Dihydrolipoyllysine-residue (2-methylpropanoyl)transferase] S-(3-methylbutanoyl)dihydrolipoyllysine. 3-Methylbutanoyl-CoA + Enzyme N6-(dihydrolipoyl)lysine <=> CoA + [Dihydrolipoyllysine-residue (2-methylpropanoyl)transferase] S-(3-methylbutanoyl)dihydrolipoyllysine (R04097, EC 2.3.1.168). Catalysed by 2-oxoisovalerate dehydrogenase E2 component (dihydrolipoyl transacylase): GO999_08625.
2-Oxoglutarate + Thiamin diphosphate => 3-Carboxy-1-hydroxypropyl-ThPP. 2-Oxoglutarate + Thiamin diphosphate <=> 3-Carboxy-1-hydroxypropyl-ThPP + CO2 (R00621, EC 1.2.4.2). Catalysed by 2-oxoglutarate dehydrogenase E1 component: GO999_20695, GO999_10070.
3-Carboxy-1-hydroxypropyl-ThPP + Enzyme N6-(lipoyl)lysine <=> [Dihydrolipoyllysine-residue succinyltransferase] S-succinyldihydrolipoyllysine + Thiamin diphosphate (R03316, EC 1.2.4.2). Catalysed by 2-oxoglutarate dehydrogenase E1 component: GO999_20695, GO999_10070.
Links Thiamin diphosphate + 3-Methyl-2-oxobutanoic acid and 2-Methyl-1-hydroxypropyl-ThPP. 3-Methyl-2-oxobutanoic acid + Thiamin diphosphate <=> 2-Methyl-1-hydroxypropyl-ThPP + CO2 (R07599, EC 1.2.4.4). Catalysed by 2-oxoisovalerate dehydrogenase E1 component subunit alpha: pdhA (GO999_08615); 2-oxoisovalerate dehydrogenase E1 component subunit beta: GO999_08620.
Links 2-Methyl-1-hydroxypropyl-ThPP + Enzyme N6-(lipoyl)lysine and Thiamin diphosphate + [Dihydrolipoyllysine-residue (2-methylpropanoyl)transferase] S-(2-methylpropanoyl)dihydrolipoyllysine. 2-Methyl-1-hydroxypropyl-ThPP + Enzyme N6-(lipoyl)lysine <=> [Dihydrolipoyllysine-residue (2-methylpropanoyl)transferase] S-(2-methylpropanoyl)dihydrolipoyllysine + Thiamin diphosphate (R07600, EC 1.2.4.4). Catalysed by 2-oxoisovalerate dehydrogenase E1 component subunit alpha: pdhA; 2-oxoisovalerate dehydrogenase E1 component subunit beta: GO999_08620.
Links Thiamin diphosphate + 4-Methyl-2-oxopentanoate and 3-Methyl-1-hydroxybutyl-ThPP. 4-Methyl-2-oxopentanoate + Thiamin diphosphate <=> 3-Methyl-1-hydroxybutyl-ThPP + CO2 (R07601, EC 1.2.4.4). Catalysed by 2-oxoisovalerate dehydrogenase E1 component subunit alpha: pdhA; 2-oxoisovalerate dehydrogenase E1 component subunit beta: GO999_08620.
Links 3-Methyl-1-hydroxybutyl-ThPP + Enzyme N6-(lipoyl)lysine and Thiamin diphosphate + [Dihydrolipoyllysine-residue (2-methylpropanoyl)transferase] S-(3-methylbutanoyl)dihydrolipoyllysine. 3-Methyl-1-hydroxybutyl-ThPP + Enzyme N6-(lipoyl)lysine <=> [Dihydrolipoyllysine-residue (2-methylpropanoyl)transferase] S-(3-methylbutanoyl)dihydrolipoyllysine + Thiamin diphosphate (R07602, EC 1.2.4.4). Catalysed by 2-oxoisovalerate dehydrogenase E1 component subunit alpha: pdhA; 2-oxoisovalerate dehydrogenase E1 component subunit beta: GO999_08620.
Links Thiamin diphosphate + (S)-3-Methyl-2-oxopentanoic acid and 2-Methyl-1-hydroxybutyl-ThPP. (S)-3-Methyl-2-oxopentanoic acid + Thiamin diphosphate <=> 2-Methyl-1-hydroxybutyl-ThPP + CO2 (R07603, EC 1.2.4.4). Catalysed by 2-oxoisovalerate dehydrogenase E1 component subunit alpha: pdhA; 2-oxoisovalerate dehydrogenase E1 component subunit beta: GO999_08620.
Links 2-Methyl-1-hydroxybutyl-ThPP + Enzyme N6-(lipoyl)lysine and Thiamin diphosphate + [Dihydrolipoyllysine-residue (2-methylpropanoyl)transferase] S-(2-methylbutanoyl)dihydrolipoyllysine. 2-Methyl-1-hydroxybutyl-ThPP + Enzyme N6-(lipoyl)lysine <=> [Dihydrolipoyllysine-residue (2-methylpropanoyl)transferase] S-(2-methylbutanoyl)dihydrolipoyllysine + Thiamin diphosphate (R07604, EC 1.2.4.4). Catalysed by 2-oxoisovalerate dehydrogenase E1 component subunit alpha: pdhA; 2-oxoisovalerate dehydrogenase E1 component subunit beta: GO999_08620.
[Dihydrolipoyllysine-residue succinyltransferase] S-glutaryldihydrolipoyllysine => Enzyme N6-(dihydrolipoyl)lysine + Glutaryl-CoA. Glutaryl-CoA + Enzyme N6-(dihydrolipoyl)lysine <=> CoA + [Dihydrolipoyllysine-residue succinyltransferase] S-glutaryldihydrolipoyllysine (R02571, EC 2.3.1.61). Catalysed by 2-oxoglutarate dehydrogenase E2 component (dihydrolipoamide succinyltransferase): odhB (GO999_10065).
[Dihydrolipoyllysine-residue succinyltransferase] S-succinyldihydrolipoyllysine => Succinyl-CoA + Enzyme N6-(dihydrolipoyl)lysine. Succinyl-CoA + Enzyme N6-(dihydrolipoyl)lysine <=> CoA + [Dihydrolipoyllysine-residue succinyltransferase] S-succinyldihydrolipoyllysine (R02570, EC 2.3.1.61). Catalysed by 2-oxoglutarate dehydrogenase E2 component (dihydrolipoamide succinyltransferase): odhB.

## Modules complete in this genome
Glycine cleavage system (M00621)
Pyruvate oxidation, pyruvate => acetyl-CoA (M00307)
Lipoic acid biosynthesis, plants and bacteria, octanoyl-ACP => dihydrolipoyl-E2/H (M00881)
